Aminobenzoate degradation - Shewanella mangrovisoli
KEGG pathway smay00627
Organism: Shewanella mangrovisoli (Prokaryotes > Bacteria > other Gammaproteobacteria > Shewanella)
The steps and any description are KEGG's general ones. This genome's genes are matched to them by orthology.
Class: Metabolism > Xenobiotics biodegradation and metabolism

Reactions:
- Benzoyl phosphate => Benzoate. Benzoyl phosphate + H2O <=> Benzoate + Orthophosphate (R01421, EC 3.6.1.7). Catalysed by acylphosphatase: K0H60_11440.
- Phenol => 4-Hydroxybenzoate. 4-Hydroxybenzoate <=> Phenol + CO2 (R01238, EC 4.1.1.61). Catalysed by flavin prenyltransferase: K0H60_04250.
- Benzamide => Benzoate. Benzamide + H2O <=> Benzoate + Ammonia (R05590, EC 3.5.1.4). Catalysed by amidase: K0H60_17345.
